One subsystem of EMBL GEMs Oceanibaculum indicum P24, a genome-scale metabolic model of Oceanibaculum indicum P24: 4 reactions.
The model file names no subsystems; reactions are grouped by the subsystem or pathway that their identifiers have in BiGG, VMH, KEGG or MetaCyc, so a group may be only a fragment of its pathway.

1. FAO10
   ATP + 9 CoA + 7 FAD + 8 H2O + 8 NAD+ + Octadecenoate (n-C18:1) → 9 Acetyl-CoA + AMP + 7 FADH2 + 8 H+ + 8 NADH + Diphosphate  (cytosol)

2. PLIPA1E160, EC 3.1.1.32
   H2O + Phosphatidylethanolamine (dihexadecanoyl, n-C16:0) → 2-Acyl-sn-glycero-3-phosphoethanolamine (n-C16:0) + H+ + Hexadecanoate (n-C16:0)  (cytosol)

3. PLIPA1E180, EC 3.1.1.32
   H2O + Phosphatidylethanolamine (dioctadecanoyl, n-C18:0) → 2-Acyl-sn-glycero-3-phosphoethanolamine (n-C18:0) + H+ + Octadecanoate (n-C18:0)  (cytosol)

4. Fatty acid oxidation (octadecanoate)
   ATP + 9 CoA + 8 FAD + 8 H2O + 8 NAD+ + Octadecanoate (n-C18:0) → 9 Acetyl-CoA + AMP + 8 FADH2 + 8 H+ + 8 NADH + Diphosphate  (cytosol)

Subsystem: Fatty Acid Metabolism